A KEGG organism pathway
Organism: Streptomyces profundus (Prokaryotes > Bacteria > Actinomycetota > Streptomyces)
Genes are placed on KEGG's reference pathway by orthology. The organism may not use every step.

[Reactions]
L-Methionine => S-Adenosyl-L-methionine. Orthophosphate + Diphosphate + S-Adenosyl-L-methionine <=> ATP + L-Methionine + H2O (R00177, EC 2.5.1.6). Catalysed by S-adenosylmethionine synthetase: metK (K4G22_01370).
cis-beta-D-Glucosyl-2-hydroxycinnamate => cis-2-Hydroxycinnamate. cis-beta-D-Glucosyl-2-hydroxycinnamate + H2O <=> cis-2-Hydroxycinnamate + D-Glucose (R04998, EC 3.2.1.21). Catalysed by beta-glucosidase: K4G22_08015, K4G22_24190, K4G22_29100; beta-glucosidase: K4G22_18240, K4G22_19980, K4G22_28725, K4G22_28950.

Name of this pathway: Biosynthesis of various plant secondary metabolites - Streptomyces profundus
KEGG pathway sprf00999
Class: Metabolism > Biosynthesis of other secondary metabolites
